2-deoxy-D-ribose 1-phosphate degradation in Corynebacterium endometrii

Class: Carbohydrate degradation. Proteins placed by automatic annotation (unreviewed entries).

Sub-pathway: D-glyceraldehyde 3-phosphate and acetaldehyde from 2-deoxy-alpha-D-ribose 1-phosphate
Step 2 of 2: deoxyribose-phosphate aldolase (EC 4.1.2.4). Genes: deoC (CENDO_01755, A0A4P7QDH3)
  2-deoxy-D-ribose 5-phosphate = D-glyceraldehyde 3-phosphate + acetaldehyde [RHEA:12821]
